MapMan bin: Amino acid metabolism > biosynthesis > glutamate family > glutamate-derived amino acids > gamma-aminobutyrate (GABA) > glutamate decarboxylase
Species: Helianthus annuus
Database: MapMan bin assignment (PLAZA 5.0)
Identifier: 4.1.1.1.3.1
Parent bin: Amino acid metabolism > biosynthesis > glutamate family > glutamate-derived amino acids > gamma-aminobutyrate (GABA)

Genes assigned to this bin (3):
- HanXRQChr07g0190181
- HanXRQChr01g0002631
- HanXRQChr14g0443271
